One subsystem of AGORA2 Bacillus subtilis ERR2221132, a genome-scale metabolic model of Bacillus subtilis ERR2221132, version 2.01: 22 reactions and 23 genes.

reaction | equation | compartment | EC | gene rule | PMID
aspartate kinase, irreversible | L-aspartate + ATP => 4-Phospho-L-aspartate + ADP | cytosol | - | ERR2221132.contigs.RAST.CDS.672 or ERR2221132.contigs.RAST.CDS.2040 or ERR2221132.contigs.RAST.CDS.3470 | -
aspartate-semialdehyde dehydrogenase | L-Aspartate 4-semialdehyde + NADP+ + phosphate <=> 4-Phospho-L-aspartate + H+ + NADPH | cytosol | 1.2.1.11 | ERR2221132.contigs.RAST.CDS.2039 | -
betaine-aldehyde dehydrogenase | betaine aldehyde + H2O + NAD+ => glycine betaine + 2 H+ + NADH | cytosol | 1.2.1.8 | ERR2221132.contigs.RAST.CDS.4179 | -
betaine-aldehyde dehydrogenase | betaine aldehyde + H2O + NADP+ => glycine betaine + 2 H+ + NADPH | cytosol | 1.2.1.8 | ERR2221132.contigs.RAST.CDS.4179 | -
homoserine dehydrogenase (NADH) | L-homoserine + NAD+ <=> L-Aspartate 4-semialdehyde + H+ + NADH | cytosol | 1.1.1.3 | ERR2221132.contigs.RAST.CDS.4054 | -
homoserine dehydrogenase (NADPH) | L-homoserine + NADP+ <=> L-Aspartate 4-semialdehyde + H+ + NADPH | cytosol | 1.1.1.3 | ERR2221132.contigs.RAST.CDS.4054 | -
homoserine kinase | ATP + L-homoserine => ADP + H+ + O-phosphonato-L-homoserine(2-) | cytosol | 2.7.1.39 | ERR2221132.contigs.RAST.CDS.4056 or ERR2221132.contigs.RAST.CDS.1429 | -
Threonine Synthase | H2O + O-phosphonato-L-homoserine(2-) => phosphate + L-threonine | cytosol | 4.2.3.1 | ERR2221132.contigs.RAST.CDS.4055 | -
L-threonine dehydrogenase | NAD+ + L-threonine => L-2-amino-3-oxobutanoic acid + H+ + NADH | cytosol | 1.1.1.103 | ERR2221132.contigs.RAST.CDS.2062 | -
L-Threonine Deaminase | L-threonine => 2-Oxobutanoate + Ammonium | cytosol | 4.3.1.19 | ERR2221132.contigs.RAST.CDS.2799 | -
3-Phospho-D-glycerateNAD+ 2-oxidoreductase | 3-Phospho-D-glycerate + NAD+ <=> 3-phosphonatooxypyruvate(3-) + H+ + NADH | cytosol | 1.1.1.95 | ERR2221132.contigs.RAST.CDS.2937 | -
Phosphoserine Transaminase | 3-phosphonatooxypyruvate(3-) + L-glutamate => 2-Oxoglutarate + O-Phospho-L-serine | cytosol | 2.6.1.52 | ERR2221132.contigs.RAST.CDS.1091 | -
Phosphoserine Phosphatase (L-Serine) | H2O + O-Phospho-L-serine => phosphate + L-serine | cytosol | 3.1.3.3 | ERR2221132.contigs.RAST.CDS.776 | -
glycine hydroxymethyltransferase | L-serine + 5,6,7,8-Tetrahydrofolate => Glycine + H2O + 5,10-Methylenetetrahydrofolate | cytosol | - | ERR2221132.contigs.RAST.CDS.2583 | -
glycine-cleavage complex | Glycine + H+ + Lipoylprotein => S-Aminomethyldihydrolipoylprotein + CO2 | cytosol | 1.4.4.2 | ERR2221132.contigs.RAST.CDS.3093 or ERR2221132.contigs.RAST.CDS.3094 | -
glycine cleavage complex | S-Aminomethyldihydrolipoylprotein + 5,6,7,8-Tetrahydrofolate => Dihydrolipolprotein + 5,10-Methylenetetrahydrofolate + Ammonium | cytosol | 2.1.2.10 | ERR2221132.contigs.RAST.CDS.3979 and ERR2221132.contigs.RAST.CDS.3095 | -
glycine-cleavage complex | Dihydrolipolprotein + NAD+ => H+ + Lipoylprotein + NADH | cytosol | 1.8.1.4 | (ERR2221132.contigs.RAST.CDS.3979 and unknown gene) or (ERR2221132.contigs.RAST.CDS.3093 and ERR2221132.contigs.RAST.CDS.3979 and ERR2221132.contigs.RAST.CDS.3094) | -
serine-pyruvate aminotransferase | Pyruvate + L-serine <=> L-alanine + 3-hydroxypyruvate | cytosol | 2.6.1.51 | ERR2221132.contigs.RAST.CDS.4009 and ERR2221132.contigs.RAST.CDS.4009 | -
glycerate dehydrogenase | H+ + 3-hydroxypyruvate + NADH <=> D-glycerate + NAD+ | cytosol | 1.1.1.29 | ERR2221132.contigs.RAST.CDS.314 or ERR2221132.contigs.RAST.CDS.3783 | -
Glycerate dehydrogenase (NADP) | H+ + 3-hydroxypyruvate + NADPH <=> D-glycerate + NADP+ | cytosol | 1.1.1.79, 1.1.1.81 | ERR2221132.contigs.RAST.CDS.314 or ERR2221132.contigs.RAST.CDS.3783 | -
phosphoserine phosphatase (d_Serine) | H2O + D-O-Phosphoserine => phosphate + D-serine | cytosol | 3.1.3.3 | ERR2221132.contigs.RAST.CDS.776 | -
d_Serine deaminase | D-serine => Ammonium + Pyruvate | cytosol | 4.3.1.18 | ERR2221132.contigs.RAST.CDS.3009 | -

Subsystem: Glycine, serine, alanine, and threonine metabolism